Organism: Zosterops hypoxanthus. Proteins placed by automatic annotation (unreviewed entries).

Member: purine-nucleoside phosphorylase (EC 2.4.2.1). Genes: Pnp_1 (ZOSHYP_R00270, A0A7L2L5P2)
  inosine + phosphate = alpha-D-ribose 1-phosphate + hypoxanthine [RHEA:27646]
  guanosine + phosphate = alpha-D-ribose 1-phosphate + guanine [RHEA:13233]
  2'-deoxyinosine + phosphate = 2-deoxy-alpha-D-ribose 1-phosphate + hypoxanthine [RHEA:27750]
  2'-deoxyguanosine + phosphate = 2-deoxy-alpha-D-ribose 1-phosphate + guanine [RHEA:27738]

Pathway: purine nucleoside salvage (purine metabolism) in Zosterops hypoxanthus.
